A KEGG organism pathway
Organism: Bubalus bubalis (water buffalo) (Eukaryotes > Animals > Mammals > Artiodactyla)
The steps and any description are KEGG's general ones. This genome's genes are matched to them by orthology.

[Reaction sequence 1]
Step 1: [Protein]-L-serine => (Xyl)1 (Ser)1. UDP-D-xylose + [Protein]-L-serine <=> UDP + G00154 (R05925, EC 2.4.2.26). Catalysed by protein xylosyltransferase: XYLT2 (102396805), XYLT1 (102400893).
Step 2: (Xyl)1 (Ser)1 => (Gal)1 (Xyl)1 (Ser)1. UDP-D-galactose + G00154 <=> UDP + G00155 (R05926, EC 2.4.1.133). Catalysed by xylosylprotein 4-beta-galactosyltransferase: B4GALT7 (102408450).
Step 3: (Gal)1 (Xyl)1 (Ser)1 => (Gal)2 (Xyl)1 (Ser)1. UDP-D-galactose + G00155 <=> UDP + G00156 (R05927, EC 2.4.1.134). Catalysed by galactosylxylosylprotein 3-beta-galactosyltransferase: B3GALT6 (102406953).
Step 4: (Gal)2 (Xyl)1 (Ser)1 => (Gal)2 (GlcA)1 (Xyl)1 (Ser)1. UDP-D-glucuronate + G00156 <=> UDP + G00157 (R05928, EC 2.4.1.135). Catalysed by galactosylgalactosylxylosylprotein 3-beta-glucuronosyltransferase 3: B3GAT3 (102399906).

[Reaction sequence 2]
Step 1: (Gal)2 (GlcA)1 (Xyl)1 (Ser)1 => (Gal)2 (GalNAc)1 (GlcA)1 (Xyl)1 (Ser)1. UDP-N-acetyl-D-galactosamine + G00157 <=> UDP + G00158 (R05929, EC 2.4.1.174). Catalysed by chondroitin sulfate N-acetylgalactosaminyltransferase 1/2: CSGALNACT2 (102402654).
Step 2: (Gal)2 (GalNAc)1 (GlcA)1 (Xyl)1 (Ser)1 => (Gal)2 (GalNAc)1 (GlcA)2 (Xyl)1 (Ser)1. UDP-D-glucuronate + G00158 <=> UDP + G00159 (R05931, EC 2.4.1.226). Catalysed by chondroitin polymerizing factor: CHPF (102416119); chondroitin polymerizing factor 2: CHPF2 (102412046); chondroitin sulfate synthase: CHSY1 (102393875), CHSY3 (102405408).
Step 3: (Gal)2 (GalNAc)1 (GlcA)2 (Xyl)1 (Ser)1 => (Gal)2 (GalNAc)2 (GlcA)2 (Xyl)1 (Ser)1. UDP-N-acetyl-D-galactosamine + G00159 <=> UDP + G00160 (R05932, EC 2.4.1.175). Catalysed by chondroitin polymerizing factor: CHPF; chondroitin sulfate synthase: CHSY1, CHSY3.

[Further reactions]
* Chondroitin <=> Dermatan (R04104, EC 5.1.3.19). Catalysed by chondroitin-glucuronate 5-epimerase: DSE (102391733), DSEL (102398660).

[Other genes on the map]
* CHST11 (102402679): chondroitin 4-sulfotransferase 11 [K01017; EC 2.8.2.5]
* CHST3 (102389679): chondroitin 6-sulfotransferase 3 [K01020; EC 2.8.2.17]
* UST (102414339): dermatan/chondrotin sulfate uronyl 2-O-sulfotransferase UST [K03193; EC 2.8.2.-]
* CHST12 (102408831): chondroitin 4-sulfotransferase 12 [K04742; EC 2.8.2.5]
* CHST7 (102396213): chondroitin 6-sulfotransferase 7 [K04743; EC 2.8.2.17]
* CHST13 (102400204): chondroitin 4-sulfotransferase 13 [K07779; EC 2.8.2.5]
* CHST14 (102393351): dermatan 4-sulfotransferase 1 [K08105; EC 2.8.2.35]
* CHST15 (102401618): carbohydrate sulfotransferase 15 [K08106; EC 2.8.2.33]

This pathway is Glycosaminoglycan biosynthesis - chondroitin sulfate / dermatan sulfate - Bubalus bubalis (water buffalo).
KEGG pathway bbub00532
Class: Metabolism > Glycan biosynthesis and metabolism

[Modules complete in this genome]
* Glycosaminoglycan biosynthesis, linkage tetrasaccharide (M00057)
* Glycosaminoglycan biosynthesis, chondroitin sulfate backbone (M00058)
